Starch and sucrose metabolism - Saccharopolyspora erythraea
KEGG pathway sen00500
Organism: Saccharopolyspora erythraea (Prokaryotes > Bacteria > Actinomycetota > Saccharopolyspora)
Derived from the reference map by orthology, which does not show that the pathway is active here.
Class: Metabolism > Carbohydrate metabolism

[Glycogen biosynthesis, glucose-1P => glycogen/starch (module M00854, complete in this genome)]
1) D-Glucose 1-phosphate => UDP-glucose. UTP + D-Glucose 1-phosphate <=> Diphosphate + UDP-glucose (R00289, EC 2.7.7.9). Catalysed by UTP--glucose-1-phosphate uridylyltransferase: galU (SACE_0774).
2) UDP-glucose => Amylose. UDP-glucose + Amylose <=> UDP + Amylose (R00292, EC 2.4.1.11). Catalysed by glycogen synthase: SACE_6200.
3) From the substrate of step 1: D-Glucose 1-phosphate => ADP-glucose. Reaction R00948. No gene is listed for this step.
4) ADP-glucose => Amylose. Reaction R02421. No gene is listed for this step.
5) Amylose <=> Starch (R02110, EC 2.4.1.18). Catalysed by 1,4-alpha-glucan branching enzyme: SACE_6199.

[Further reactions]
Starch => D-Glucose 1-phosphate. Starch + Orthophosphate <=> Amylose + D-Glucose 1-phosphate (R02111, EC 2.4.1.1). Catalysed by glycogen phosphorylase: SACE_6216.
D-Glucose => D-Glucose 6-phosphate. ATP + D-Glucose <=> ADP + D-Glucose 6-phosphate (R00299, EC 2.7.1.2). Catalysed by glucokinase: nagC4 (SACE_7183), glk (SACE_1700).
D-Glucose 6-phosphate <=> D-Fructose 6-phosphate (R00771, EC 5.3.1.9). Catalysed by glucose-6-phosphate isomerase: pgiA (SACE_2158).
UDP-glucose + D-Glucose 6-phosphate => alpha,alpha'-Trehalose 6-phosphate. UDP-glucose + alpha-D-Glucose 6-phosphate <=> UDP + alpha,alpha'-Trehalose 6-phosphate (R02737, EC 2.4.1.15). Catalysed by trehalose 6-phosphate synthase: otsA (SACE_0462).
alpha,alpha'-Trehalose 6-phosphate => alpha,alpha-Trehalose. alpha,alpha'-Trehalose 6-phosphate + H2O <=> alpha,alpha-Trehalose + Orthophosphate (R02778, EC 3.1.3.12). Catalysed by trehalose 6-phosphate phosphatase: otsB2 (SACE_3700).
alpha,alpha-Trehalose => alpha,alpha'-Trehalose 6-phosphate. alpha,alpha-Trehalose + Protein N(pi)-phospho-L-histidine <=> alpha,alpha'-Trehalose 6-phosphate + Protein histidine (R02780, EC 2.7.1.201). Catalysed by sugar PTS system EIIA component: SACE_2062.
Cellobiose => D-Glucose. Cellobiose + H2O <=> 2 D-Glucose (R00306, EC 3.2.1.21). Catalysed by beta-glucosidase: eryBI (SACE_0732), celD (SACE_6502), bglSf (SACE_1284); beta-glucosidase: bglB2 (SACE_5452), bglC3 (SACE_1247), bglA (SACE_4101).
6-Phospho-beta-D-glucosyl-(1,4)-D-glucose => D-Glucose 6-phosphate + D-Glucose. 6-Phospho-beta-D-glucosyl-(1,4)-D-glucose + H2O <=> D-Glucose + D-Glucose 6-phosphate (R00839, EC 3.2.1.86). Catalysed by 6-phospho-beta-glucosidase: SACE_1589.
Cellulose => Cellodextrin. Cellulose + H2O <=> Cellulose + Cellodextrin (R11307, EC 3.2.1.4). Catalysed by endoglucanase: celA (SACE_6060), bglC (SACE_4004).
Cellodextrin => Cellobiose + D-Glucose. Cellodextrin + (n-2) H2O <=> (n-2) D-Glucose + Cellobiose (R02887, EC 3.2.1.21). Catalysed by beta-glucosidase: eryBI, celD, bglSf; beta-glucosidase: bglB2, bglC3, bglA.
Cellodextrin <=> Cellobiose (R11308, EC 3.2.1.4). Catalysed by endoglucanase: celA, bglC.
Starch => D-Glucose. Starch + H2O <=> D-Glucose + Starch (R01790, EC 3.2.1.3). Catalysed by glucoamylase: SACE_6308.
Starch <=> Dextrin + Maltose (R02112, EC 3.2.1.1). Catalysed by alpha-amylase: amlB (SACE_1658).
Maltose => D-Glucose. Maltose + H2O <=> 2 D-Glucose (R00028, EC 3.2.1.20). Catalysed by alpha-glucosidase: aglA (SACE_1668), SACE_1330, aglA (SACE_6260), SACE_5058, aglA (SACE_4257).
Maltose => Maltose 6'-phosphate. Protein N(pi)-phospho-L-histidine + Maltose <=> Protein histidine + Maltose 6'-phosphate (R04111, EC 2.7.1.208). Catalysed by sugar PTS system EIIA component: SACE_2062.
Dextrin => D-Glucose. Dextrin + H2O <=> D-Glucose + Dextrin (R01791, EC 3.2.1.3). Catalysed by glucoamylase: SACE_6308.
Maltodextrin => Maltose. Maltodextrin + H2O <=> Maltose (R11262, EC 3.2.1.1). Catalysed by alpha-amylase: amlB.
Sucrose => D-Glucose + D-Fructose. Sucrose + H2O <=> D-Fructose + D-Glucose (R00801, EC 3.2.1.20). Catalysed by alpha-glucosidase: aglA, SACE_1330, SACE_5058.
D-Fructose => D-Fructose 6-phosphate. ATP + D-Fructose <=> ADP + D-Fructose 6-phosphate (R00760, EC 2.7.1.4). Catalysed by fructokinase: cscK (SACE_0647).
beta-D-Glucoside => D-Glucose. beta-D-Glucoside + H2O <=> D-Glucose + ROH (R03527, EC 3.2.1.21). Catalysed by beta-glucosidase: eryBI, celD, bglSf; beta-glucosidase: bglB2, bglC3, bglA.

[Compounds on the reference map, across all species]
UDP-glucose; D-Glucose; D-Fructose 6-phosphate; Sucrose; D-Glucose 6-phosphate; D-Fructose; D-Glucose 1-phosphate; Cellobiose; Maltose; Isomaltose; Starch; Dextran; GDP-glucose; ADP-glucose; CDP-glucose; beta-D-Glucose 1-phosphate; alpha,alpha'-Trehalose 6-phosphate; Amylose; Dextrin; Cellulose; beta-D-Glucoside; 1,3-beta-D-Glucan; Cyclomaltodextrin; alpha,alpha-Trehalose; alpha-D-Glucose 1,6-bisphosphate; Levanbiose; Cellodextrin; Maltodextrin; Sucrose 6'-phosphate; Maltose 6'-phosphate; (2,1-beta-D-Fructosyl)n; 6-Phospho-beta-D-glucosyl-(1,4)-D-glucose; 3-Ketosucrose; Levan; 1-alpha-D-[(1->4)-alpha-D-Glucosyl](n-1)-alpha-D-glucopyranoside; Sucrose 6-phosphate; alpha-Maltose 1-phosphate

[Modules complete in this genome]
Glycogen biosynthesis, glucose-1P => glycogen/starch (M00854)

[Related pathways]
Glycolysis / Gluconeogenesis; Amino sugar and nucleotide sugar metabolism
